Carnitine biosynthesis in Amanita thiersii Skay4041

Class: Amine and polyamine biosynthesis. Proteins placed by automatic annotation (unreviewed entries).

Member: trimethyllysine dioxygenase (EC 1.14.11.8). Genes: AMATHDRAFT_1547 (A0A2A9NZ23)
  N(6),N(6),N(6)-trimethyl-L-lysine + 2-oxoglutarate + O2 = (3S)-3-hydroxy-N(6),N(6),N(6)-trimethyl-L-lysine + succinate + CO2 [RHEA:14181]
